Oxidative phosphorylation in Syntrophotalea acetylenivorans

Class: Energy metabolism. Proteins placed by automatic annotation (unreviewed entries).

Member: cytochrome-c oxidase (EC 7.1.1.9). Genes: A7E78_13310 (A0A1L3GS14)
  4 Fe(II)-[cytochrome c] + O2 + 8 H(+)(in) = 4 Fe(III)-[cytochrome c] + 2 H2O + 4 H(+)(out) [RHEA:11436]
